Organism: Amaranthus hypochondriacus
Source: AhypochondriacusCyc enzyme list, placed on PMN pathways by enzyme name (computationally predicted pathway/genome database)

Reaction steps:
1. chorismate => isochorismate (EC 5.4.4.2)
   enzyme: isochorismate synthase, encoded by AH013467
2. H+ + isochorismate + 2-oxoglutarate => (1R,2S,5S,6S)-2-succinyl-5-enolpyruvyl-6-hydroxycyclohex-3-ene-1-carboxylate + CO2 (EC 2.2.1.9)
   enzyme: 2-succinyl-5-enolpyruvyl-6-hydroxy-3-cyclohexene-1-carboxylate synthase, encoded by AH019012, AH019014
3. (1R,2S,5S,6S)-2-succinyl-5-enolpyruvyl-6-hydroxycyclohex-3-ene-1-carboxylate => (1R,6R)-6-hydroxy-2-succinylcyclohexa-2,4-diene-1-carboxylate + pyruvate (EC 4.2.99.20)
   enzyme: (1R,6R)-2-succinyl-6-hydroxy-2,4-cyclohexadiene-1-carboxylate synthase, encoded by AH019012, AH019014
4. (1R,6R)-6-hydroxy-2-succinylcyclohexa-2,4-diene-1-carboxylate => 2-succinylbenzoate + H2O (EC 4.2.1.113)
   enzyme: o-succinylbenzoate synthase, encoded by AH019012, AH019014
5. 2-succinylbenzoate + coenzyme A + ATP => 4-(2'-carboxyphenyl)-4-oxobutyryl-CoA + AMP + diphosphate (EC 6.2.1.26)
   no enzyme is linked to this step in the database
6. H+ + 4-(2'-carboxyphenyl)-4-oxobutyryl-CoA => 1,4-dihydroxy-2-naphthoyl-CoA + H2O (EC 4.1.3.36)
   enzyme: 1,4-dihydroxy-2-naphthoyl-CoA synthase, encoded by AH004926
7. 1,4-dihydroxy-2-naphthoyl-CoA + H2O => H+ + 1,4-dihydroxy-2-naphthoate + coenzyme A (EC 3.1.2.28)
   enzyme: 1,4-dihydroxy-2-naphthoyl-CoA hydrolase, encoded by AH019012, AH019014, AH011767, AH011768

Genes (6): AH013467, AH019012, AH019014, AH004926, AH011767, AH011768

Pathway name: 2-carboxy-1,4-naphthoquinol biosynthesis

Identifier: PWY-5837
Pathway class: 1,4-Dihydroxy-2-Naphthoate Biosynthesis
Part of: superpathway of phylloquinol biosynthesis
Linked pathways: 1,4-dihydroxy-2-naphthoate -> demethylmenaquinol-8 biosynthesis I
Evidence in the reference record: experimental

Summary (from the reference record of this pathway):
2-carboxy-1,4-naphthoquinol is a branch point metabolite leading to the biosynthesis of menaquinone (vitamin K2, in bacteria), phylloquinone (vitamin K1 in plants), and many plant pigments, including some two-ring naphthoquinones (such as lawsone and juglone) and the three-ring anthraquinones (such as alizarin and munjistin). These pigments are mostly found in Rubiaceae, where at least some of them are phytoalexins involved in plant defense. Many of these pigments were used as dyes since the early human history. The benzenoid ring (or A ring) of 1,4-dihydroxy-2-naphthoate is derived from chorismate, derived via the shikimate pathway. The quinone ring (or B ring) is formed by addition of 2-oxoglutarate.
